Organism: Manihot esculenta
Source: MapMan bin assignment (MapMan store resource 540)

Genes assigned to this bin (2):
- LOC110606011 (ubiquitin-NEDD8-like protein RUB2)
- LOC110609286 (ubiquitin-NEDD8-like protein RUB2)

MapMan bin: Protein homeostasis > ubiquitin-proteasome system > ubiquitin-fold protein conjugation > RUB/NEDD8 conjugation (neddylation) > ubiquitin-fold protein (RUB)
Identifier: 19.2.2.3.1
Parent bin: Protein homeostasis > ubiquitin-proteasome system > ubiquitin-fold protein conjugation > RUB/NEDD8 conjugation (neddylation)
